A KEGG organism pathway
Organism: Peribacillus sedimenti (Prokaryotes > Bacteria > Bacilli > Peribacillus)
Genes are placed on KEGG's reference pathway by orthology. The organism may not use every step.
Only part of this genome's gene assignments is listed here.

Genes:
* pfkA (V1500_15555): 6-phosphofructokinase 1 [K00850; EC 2.7.1.11]
* pfkA (V1500_20365): 6-phosphofructokinase 1 [K00850; EC 2.7.1.11]
* pnp (V1500_10300): polyribonucleotide nucleotidyltransferase [K00962; EC 2.7.7.8]
* eno (V1500_22070): enolase 1/2/3 [K01689; EC 4.2.1.11]
* rho (V1500_23870): transcription termination factor Rho [K03628]
* V1500_18245: RecQ family ATP-dependent DNA helicase [K03654; EC 5.6.2.4]
* hfq (V1500_10540): host factor-I protein [K03666]
* dnaK (V1500_19275): molecular chaperone DnaK [K04043]
* groL (V1500_02025): chaperonin GroEL [K04077; EC 5.6.1.7]
* V1500_24250: DEAD/DEAH box helicase [K05592; EC 5.6.2.7]
* rnr (V1500_22035): ribonuclease R [K12573; EC 3.1.13.1]
* rny (V1500_10440): ribonucrease Y [K18682; EC 3.1.-.-]

This pathway is RNA degradation - Peribacillus sedimenti.
KEGG pathway pesi03018
Class: Genetic Information Processing > Folding, sorting and degradation
